# Notch signaling pathway - Drosophila pseudoobscura
KEGG pathway dpo04330
Organism: Drosophila pseudoobscura (Eukaryotes > Animals > Insects > Diptera)
Derived from the reference map by orthology, which does not show that the pathway is active here.
Class: Environmental Information Processing > Signal transduction

## Interactions and regulation (reference wiring, genes placed by orthology)
  Key: -> activation, -| inhibition, => induced expression, =| repressed expression, --- binding, -+- dissociation, ..> indirect effect, -/- lost interaction, ... state change.
  fng -> N (inhibition)
  N -> dx
  N is linked to Su(H) via Notch intracellular domain
  Su(H) --- Bx42
  Su(H) => Hey
  Delta -> N
  Ser -> N (inhibition)
  Tace -> N
  numb -| N
  the complex of aph-1 + Psn + pen-2 + 4800251 [NCSTN] -> N
  the complex of nej/Gcn5 + mam -> Su(H)
  dsh -| N
  spen -| Su(H)
  the complex of HDAC1 + CtBP + H -| Su(H)
  the complex of HDAC1 + gro + H -| Su(H)
  the complex of HDAC1 + 4811854 [CIR] -| Su(H)
  Atx-1 -| Su(H)

## Genes
  Delta (4803249): neurogenic locus protein delta [K06051]
  Ser (6897077): protein serrate isoform X2 [K06052]
  fng (4813082): fringe glycosyltransferase isoform X1 [K05948; EC 2.4.1.222]
  N (6901287): neurogenic locus Notch protein [K02599]
  Su(H) (6903464): suppressor of hairless protein [K06053]
  Hey (4804028): hairy/enhancer-of-split related with YRPW motif protein [K09091]
  dsh (4815303): segment polarity protein dishevelled [K02353]
  numb (4817901): protein numb isoform X1 [K06057]
  dx (4816014): protein deltex [K06058; EC 2.3.2.27]
  Tace (6896714): ADAM 17-like protease isoform X1 [K06059; EC 3.4.24.86]
  Psn (4811921): presenilin homolog isoform X2 [K04505; EC 3.4.23.-]
  pen-2 (6898649): gamma-secretase subunit pen-2 [K06170]
  4800251: nicastrin isoform X1 [K06171]
  aph-1 (4816362): gamma-secretase subunit Aph-1 [K06172]
  mam (6898642): neurogenic protein mastermind isoform X1 [K06061]
  nej (4814381): histone acetyltransferase p300 isoform X1 [K04498; EC 2.3.1.48]
  Gcn5 (4813891): histone acetyltransferase KAT2A [K06062; EC 2.3.1.48]
  Bx42 (4815146): puff-specific protein Bx42 [K06063]
  H (4800881): protein hairless isoform X1 [K06064]
  CtBP (4801406): C-terminal-binding protein isoform X5 [K04496; EC 1.1.1.428]
  gro (4802203): protein groucho isoform X1 [K04497]
  4811854: corepressor interacting with RBPJ 1 [K06066]
  spen (6903561): protein split ends isoform X1 [K25100]
  HDAC1 (4812089): histone deacetylase HDAC1 isoform X3 [K06067; EC 3.5.1.98]
  Atx-1 (6902185): ataxin-1-like [K23616]
